Biotin biosynthesis in Aspergillus brasiliensis CBS 101740

Class: Cofactor biosynthesis. Proteins placed by automatic annotation (unreviewed entries).

Other members. Genes: ASPBRDRAFT_67793 (A0A1L9UBH4), ASPBRDRAFT_46339 (A0A1L9UBI5)
